EMBL GEMs Mycobacterium thermoresistibile ATCC 19527: Reactions with no subsystem
Organism: Mycobacterium thermoresistibile ATCC 19527
19 reactions and 11 genes.

- (S)-3-Hydroxydodecanoyl-CoA <-> H2O + Trans Dodec 2 enoyl CoA in the cytosol. 3 hydroxyacyl CoA dehydratase  3 hydroxydodecanoyl CoA, encoded by WP_003926326.1 or WP_003926972.1.
- Reduced FMN + NADP+ -> FMN + H+ + NADPH in the cytosol. NAD(P)H-flavin oxidoreductase (EC 1.5.1.39), encoded by WP_050811983.1.
- (S)-2-Acetolactate + H+ + NADPH -> (R)-2,3-Dihydroxy-3-methylbutanoate + NADP+ in the cytosol. Acetohydroxy acid isomeroreductase (EC 1.1.1.86), encoded by WP_003927745.1.
- 3-Oxohexanoyl-CoA + CoA -> Acetyl-CoA + Butanoyl-CoA in the cytosol. 3-ketoacyl-CoA thiolase (EC 2.3.1.9), encoded by WP_003924440.1 or WP_003926722.1.
- Acetoacetyl-CoA + Acetyl-CoA + H2O -> CoA + H+ + Hydroxymethylglutaryl CoA in the cytosol. Hydroxymethylglutaryl CoA synthase (ir) (EC 2.3.3.10), no gene assigned.
- 3-Oxooctanoyl-CoA + CoA -> Acetyl-CoA + Hexanoyl-CoA (n-C6:0CoA) in the cytosol. 3-ketoacyl-CoA thiolase (EC 2.3.1.9), encoded by WP_003924440.1 or WP_003926722.1.
- 3-Oxodecanoyl-CoA + CoA -> Acetyl-CoA + Octanoyl-CoA (n-C8:0CoA) in the cytosol. 3-ketoacyl-CoA thiolase (EC 2.3.1.9), encoded by WP_003924440.1 or WP_003926722.1.
- 3-Oxododecanoyl-CoA + CoA -> Acetyl-CoA + Decanoyl-CoA (n-C10:0CoA) in the cytosol. 3-ketoacyl-CoA thiolase (EC 2.3.1.9), encoded by WP_003924440.1 or WP_003926722.1.
- 3-Oxotetradecanoyl-CoA + CoA -> Acetyl-CoA + Dodecanoyl-CoA (n-C12:0CoA) in the cytosol. 3-ketoacyl-CoA thiolase (EC 2.3.1.9), encoded by WP_003924440.1 or WP_003926722.1.
- 3-Oxohexadecanoyl-CoA + CoA -> Acetyl-CoA + Tetradecanoyl-CoA (n-C14:0CoA) in the cytosol. 3-ketoacyl-CoA thiolase (EC 2.3.1.9), encoded by WP_003924440.1 or WP_003926722.1.
- H2O + 2-Oxopent-4-enoate -> 4-Hydroxy-2-oxopentanoate in the cytosol. OP4ENH3 (EC 4.2.1.80), encoded by WP_003926345.1.
- 3-Phospho-D-glycerate <-> D-Glycerate 2-phosphate in the cytosol. Phosphoglycerate mutase (EC 5.4.2.12), encoded by WP_003926899.1.
- D-Glucose 6-phosphate + H2O -> D-Glucose + Phosphate in the cytosol. PPGKr (EC 3.1.3.9), encoded by WP_003926777.1.
- L-Cysteine + H+ + NADPH -> L-Alanine + Hydrogen sulfide + NADP+ in the cytosol. Cysteine lyase (nadph), encoded by WP_003925246.1.
- 0.000215957 10-Formyltetrahydrofolate + 0.497466 L-Alanine + 0.000215957 S-Adenosyl-L-methionine + 0.286451 L-Arginine + 0.233442 L-Asparagine + 0.233442 L-Aspartate + 52.4155 ATP + 0.00504062 Calcium + 0.00504062 Chloride + 0.000557809 CoA + 9.68419e-05 Co2+ + 0.129292 CTP + 0.000686609 Cu2+ + 0.0886878 L-Cysteine + 0.0253397 DATP + 0.0261638 DCTP + 0.0261638 DGTP + 0.0253397 DTTP + 0.000215957 FAD + 0.00650293 Fe2+ + 0.00756142 Fe3+ + 0.254849 L-Glutamine + 0.254849 L-Glutamate + 0.59329 Glycine + 0.208303 GTP + 47.0666 H2O + 0.0917461 L-Histidine + 0.281354 L-Isoleucine + 0.189029 Potassium + 0.436303 L-Leucine + 0.332324 L-Lysine + 0.148832 L-Methionine + 0.00840103 Magnesium + 0.000215957 5,10-Methylenetetrahydrofolate + 0.000669178 Mn2+ + 9.68419e-05 Menaquinol 8 + 0.00177318 NAD+ + 0.000432883 NADP+ + 0.179414 L-Phenylalanine + 0.214074 L-Proline + 0.000215957 Pyridoxal 5'-phosphate + 0.000215957 Riboflavin + 0.208977 L-Serine + 0.004201 Sulfate + 0.000215957 5,6,7,8-Tetrahydrofolate + 0.000215957 Thiamine diphosphate + 0.245675 L-Threonine + 0.0550478 L-Tryptophan + 0.133541 L-Tyrosine + 0.0968419 Undecaprenyl-diphospho-N-acetylmuramoyl-(N-acetylglucosamine)-L-ala-D-glu-meso-2,6-diaminopimeloyl-D-ala-D-ala + 0.139553 UTP + 0.409798 L-Valine + 0.000330231 Zinc -> 52.2462 ADP + 52.2462 H+ + 52.242 Phosphate + 0.749462 Diphosphate in the cytosol. Biomass reaction, no gene assigned.
- H2O + L Cystathionine -> 2-Oxobutanoate + L-Cysteine + Ammonium in the cytosol. Cystathionine g lyase, encoded by WP_003927760.1.
- L-Cysteine + O-Succinyl-L-homoserine -> H+ + Succinate + L Cystathionine in the cytosol. O succinylhomoserine lyase  L cysteine, no gene assigned.
- H2O + L Cystathionine -> L-Homocysteine + Ammonium + Pyruvate in the cytosol. Cystathionine b lyase, encoded by WP_003927760.1.
- L-Homocysteine + L-Serine -> H2O + L Cystathionine in the cytosol. Cystathionine b synthase, no gene assigned.

Genes: WP_003925246.1, WP_003927760.1, WP_003926326.1, WP_003926972.1, WP_050811983.1, WP_003927745.1, WP_003924440.1, WP_003926722.1, WP_003926345.1, WP_003926899.1, WP_003926777.1